Organism: Eucalyptus grandis
Source: MapMan bin assignment (PLAZA 5.0)

Genes assigned to this bin (1):
- LOC104454528 (NADH dehydrogenase [ubiquinone] 1 alpha subcomplex subunit 6)

MapMan bin: Cellular respiration > oxidative phosphorylation > NADH dehydrogenase complex > non-core modules > alpha subcomplex > component NDUFA6
Identifier: 2.4.1.4.1.5
Parent bin: Cellular respiration > oxidative phosphorylation > NADH dehydrogenase complex > non-core modules > alpha subcomplex
